Pathway: Nitrogen metabolism - Pseudomonas phenolilytica
KEGG pathway pphn00910
Organism: Pseudomonas phenolilytica (Prokaryotes > Bacteria > other Gammaproteobacteria > Pseudomonas)
Genes are placed on KEGG's reference pathway by orthology. The organism may not use every step.
Class: Metabolism > Energy metabolism

[Denitrification, nitrate => nitrogen (module M00529, complete in this genome)]
(1) Nitrate <=> Nitrite. Nitrite + Acceptor + H2O <=> Nitrate + Reduced acceptor (R00798, EC 1.7.99.-). Catalysed by nitrate reductase / nitrite oxidoreductase, alpha subunit: HU825_02085; nitrate reductase / nitrite oxidoreductase, beta subunit: narH (HU825_02080); assimilatory nitrate reductase catalytic subunit: HU825_16145; nitrate reductase gamma subunit: narI (HU825_02070); nitrate reductase (cytochrome): napA (HU825_00285); nitrate reductase (cytochrome), electron transfer subunit: HU825_00290.
* Alternative to step 1: Nitrate => Nitrite. 2 Ferrocytochrome + Nitrate <=> 2 Ferricytochrome + Nitrite + H2O (R03071, EC 1.9.6.1). Catalysed by nitrate reductase (cytochrome): napA.
(2) Nitrite => Nitric oxide. Nitric oxide + H2O + Ferricytochrome c <=> Nitrite + Ferrocytochrome c + H+ (R00783, EC 1.7.2.1). Catalysed by nitrite reductase (NO-forming) / hydroxylamine reductase: HU825_08985. Alternatively: Nitric oxide + H2O + Oxidized azurin <=> Nitrite + Reduced azurin + H+ (R00785, EC 1.7.2.1). Catalysed by nitrite reductase (NO-forming) / hydroxylamine reductase: HU825_08985.
(3) Nitric oxide => Nitrous oxide. 2 Nitric oxide + 2 Ferrocytochrome c + 2 H+ <=> Nitrous oxide + 2 Ferricytochrome c + H2O (R00294, EC 1.7.2.5). Catalysed by nitric oxide reductase subunit C: HU825_09025, HU825_08485; nitric oxide reductase subunit B: HU825_08480, HU825_09030.
(4) Nitrous oxide => Nitrogen. Nitrogen + 2 Ferricytochrome c + H2O <=> Nitrous oxide + 2 Ferrocytochrome c + 2 H+ (R02804, EC 1.7.2.4). Catalysed by nitrous-oxide reductase: HU825_08895.

[Dissimilatory nitrate reduction, nitrate => ammonia (module M00530, complete in this genome)]
(1) Nitrate => Nitrite. Reaction R00798 (HU825_02085, narH, HU825_16145, narI, napA, HU825_00290), as in step 1 of module M00529. Alternatively: Nitrate + Hydroquinone <=> Nitrite + Quinone + H2O (R09497, EC 1.7.5.1). Catalysed by nitrate reductase / nitrite oxidoreductase, alpha subunit: HU825_02085; nitrate reductase / nitrite oxidoreductase, beta subunit: narH; nitrate reductase gamma subunit: narI. Alternatively: Reaction R03071 (napA), as in the alternative to step 1 of module M00529.
(2) Nitrite => Ammonia. Ammonia + 3 NAD+ + 2 H2O <=> Nitrite + 3 NADH + 3 H+ (R00787, EC 1.7.1.15, 1.7.1.4). Catalysed by nitrite reductase (NADH) large subunit: nirB (HU825_13665); nitrite reductase (NADH) small subunit: nirD (HU825_13660); nitrite reductase [NAD(P)H] small subunit: nirD (HU825_16140); nitrite reductase [NAD(P)H] large subunit: HU825_16135.

[Further reactions]
* Nitrite => Ammonia. Ammonia + 3 NADP+ + 2 H2O <=> Nitrite + 3 NADPH + 3 H+ (R00789, EC 1.7.1.4). Catalysed by nitrite reductase [NAD(P)H] small subunit: nirD; nitrite reductase [NAD(P)H] large subunit: HU825_16135.
* Ammonia => L-Glutamine. ATP + L-Glutamate + Ammonia <=> ADP + Orthophosphate + L-Glutamine (R00253, EC 6.3.1.2). Catalysed by glutamine synthetase: glnA (HU825_03520), HU825_04425, HU825_04435.
* L-Glutamate <=> Ammonia. L-Glutamate + NAD+ + H2O <=> 2-Oxoglutarate + Ammonia + NADH + H+ (R00243, EC 1.4.1.2). Catalysed by glutamate dehydrogenase: HU825_16070.
* L-Glutamate <=> Ammonia. L-Glutamate + NADP+ + H2O <=> 2-Oxoglutarate + Ammonia + NADPH + H+ (R00248, EC 1.4.1.13, 1.4.1.4). Catalysed by glutamate dehydrogenase (NADP+): gdhA (HU825_08400); glutamate synthase (NADPH) large chain: gltB (HU825_07385); glutamate synthase (NADPH) small chain: HU825_07390.
* L-Glutamine => L-Glutamate. 2 L-Glutamate + NADP+ <=> L-Glutamine + 2-Oxoglutarate + NADPH + H+ (R00114, EC 1.4.1.13). Catalysed by glutamate synthase (NADPH) large chain: gltB; glutamate synthase (NADPH) small chain: HU825_07390.
* CO2 => HCO3-. HCO3- + H+ <=> CO2 + H2O (R10092, EC 4.2.1.1). Catalysed by carbonic anhydrase: can (HU825_01245), HU825_06145.
* Hydroxylamine => Ammonia. Ammonia + NAD+ + H2O <=> Hydroxylamine + NADH + H+ (R00143, EC 1.7.99.1). Catalysed by nitrite reductase (NO-forming) / hydroxylamine reductase: HU825_08985.
* 2-Nitropropane => Nitrite. Ethylnitronate + Oxygen + Reduced FMN <=> Acetaldehyde + Nitrite + FMN + H2O (R00025, EC 1.13.12.16). Catalysed by nitronate monooxygenase: HU825_03325.

[Other genes on the map]
* HU825_16120: NarK/NasA family nitrate transporter [K02575]
* HU825_02090: NarK family nitrate/nitrite MFS transporter [K02575]
* HU825_02095: NarK/NasA family nitrate transporter [K02575]

[Modules complete in this genome]
* Denitrification, nitrate => nitrogen (M00529)
* Assimilatory nitrate reduction, nitrate => ammonia (M00531)
* Dissimilatory nitrate reduction, nitrate => ammonia (M00530)
